Organism: Exophiala spinifera. Proteins placed by automatic annotation (unreviewed entries).

Other members. Genes: PV08_08050 (A0A0D2B1Q3)

Pathway: pyridoxal 5'-phosphate salvage (cofactor metabolism) in Exophiala spinifera.
